DNA replication in Blastopirellula retiformator

Class: Genetic information processing. Proteins placed by automatic annotation (unreviewed entries).

Member: ribonucleoside-diphosphate reductase (EC 1.17.4.1). Genes: nrdA (Enr8_15460, A0A5C5V880), nrdB (Enr8_15450, A0A5C5V8X2)
  a 2'-deoxyribonucleoside 5'-diphosphate + [thioredoxin]-disulfide + H2O = a ribonucleoside 5'-diphosphate + [thioredoxin]-dithiol [RHEA:23252]
